MapMan bin: RNA biosynthesis > transcriptional regulation > transcription factor (FRS/FRF)
Species: Lactuca sativa
Database: MapMan bin assignment (PLAZA 5.0)
Identifier: 15.5.44
Parent bin: RNA biosynthesis > transcriptional regulation

Genes assigned to this bin (7):
- Lsat_1_v5_gn_1_77520
- Lsat_1_v5_gn_2_30280
- Lsat_1_v5_gn_3_115961
- Lsat_1_v5_gn_3_136761
- Lsat_1_v5_gn_4_9780
- Lsat_1_v5_gn_7_97020
- Lsat_1_v5_gn_8_33061
